One subsystem of Path2Models BMID000000141787, a genome-scale metabolic model of Psychrobacter sp. (strain PRwf-1): 19 reactions and 26 genes.
The model assigns no subsystems; reactions are grouped by the KEGG pathway of their KEGG reaction, so a group may be only a fragment of its pathway. Arrows are two-way because the pipeline did not curate directions.

- D-fructofuranose 1,6-bisphosphate(4-) <-> D-glyceraldehyde 3-phosphate + glycerone phosphate in the intracellular. D-fructose-1,6-bisphosphate D-glyceraldehyde-3-phosphate-lyase (glycerone-phosphate-forming) (EC 4.1.2.13), encoded by PsycPRwf_2273 or MetaCyc_GHZF_2343_MONOMER. KEGG R01068, R01070.
- H(+) + NADH(2-) + 3-phosphonato-D-glyceroyl phosphate(4-) <-> D-glyceraldehyde 3-phosphate + NAD(+) + phosphate in the intracellular. D-glyceraldehyde-3-phosphate:NAD+ oxidoreductase (phosphorylating) (EC 1.2.1.12, 1.2.1.13, 1.2.1.59), encoded by PsycPRwf_1559 or PsycPRwf_1602 or MetaCyc_GHZF_1588_MONOMER or MetaCyc_GHZF_1631_MONOMER. KEGG R01061.
- glycerone phosphate <-> D-glyceraldehyde 3-phosphate in the intracellular. D-glyceraldehyde-3-phosphate aldose-ketose-isomerase (EC 5.3.1.1), encoded by PsycPRwf_0152 or MetaCyc_GHZF_155_MONOMER. KEGG R01015.
- sedoheptulose 7-phosphate(2-) + D-glyceraldehyde 3-phosphate <-> D-xylulose 5-phosphate(2-) + D-ribose 5-phosphate in the intracellular. Sedoheptulose-7-phosphate:D-glyceraldehyde-3-phosphate glycolaldehyde transferase (EC 2.2.1.1), encoded by PsycPRwf_1538 or MetaCyc_GHZF_1563_MONOMER. KEGG R01641.
- D-ribulose 5-phosphate(2-) <-> D-ribose 5-phosphate in the intracellular. D-ribose-5-phosphate aldose-ketose-isomerase (EC 5.3.1.20, 5.3.1.6), encoded by PsycPRwf_0779 or MetaCyc_GHZF_798_MONOMER. KEGG R01056.
- D-xylulose 5-phosphate(2-) <-> D-ribulose 5-phosphate(2-) in the intracellular. D-Ribulose-5-phosphate 3-epimerase (EC 5.1.3.1), encoded by PsycPRwf_0584 or MetaCyc_GHZF_594_MONOMER. KEGG R01529.
- D-xylulose 5-phosphate(2-) + D-erythrose 4-phosphate(2-) <-> D-glyceraldehyde 3-phosphate + beta-D-fructofuranose 6-phosphate(2-) in the intracellular. D-Fructose 6-phosphate:D-glyceraldehyde-3-phosphate glycolaldehyde transferase (EC 2.2.1.1), encoded by PsycPRwf_1538 or MetaCyc_GHZF_1563_MONOMER. KEGG R01067, R01830.
- H(+) + 3-phosphonato-D-glyceroyl phosphate(4-) + NADPH <-> NADP(+) + D-glyceraldehyde 3-phosphate + phosphate in the intracellular. D-glyceraldehyde-3-phosphate:NADP+ oxidoreductase (phosphorylating) (EC 1.2.1.13, 1.2.1.59), encoded by PsycPRwf_1559 or PsycPRwf_1602. KEGG R01063.
- CO(2) + pyruvate + NADPH <-> NADP(+) + (S)-malate in the intracellular. (S)-Malate:NADP+ oxidoreductase(oxaloacetate-decarboxylating) (EC 1.1.1.38, 1.1.1.39, 1.1.1.40, 4.1.1.3), encoded by PsycPRwf_1269 or MetaCyc_GHZF_1290_MONOMER. KEGG R00216.
- H(+) + NADH(2-) + oxaloacetate <-> NAD(+) + (S)-malate in the intracellular. (S)-malate:NAD+ oxidoreductase (EC 1.1.1.299, 1.1.1.37, 1.1.1.38), encoded by PsycPRwf_1873 or MetaCyc_GHZF_1282_MONOMER or MetaCyc_GHZF_1912_MONOMER. KEGG R00342.
- NAD(+) + (S)-malate <-> NADH(2-) + CO(2) + pyruvate in the intracellular. (S)-malate:NAD+ oxidoreductase (decarboxylating) (EC 1.1.1.38, 1.1.1.39, 1.1.1.40, 4.1.1.3), encoded by PsycPRwf_1269 or MetaCyc_GHZF_1290_MONOMER. KEGG R00214.
- H(+) + oxaloacetate + phosphate <-> CO(2) + H2O + phosphoenolpyruvate in the intracellular. phosphate:oxaloacetate carboxy-lyase (adding phosphate;phosphoenolpyruvate-forming) (EC 4.1.1.31), encoded by PsycPRwf_0561. KEGG R00345.
- CO(2) + ADP + phosphoenolpyruvate <-> ATP + oxaloacetate in the intracellular. ATP:oxaloacetate carboxy-lyase (transphosphorylating;phosphoenolpyruvate-forming) (EC 4.1.1.49), encoded by PsycPRwf_0561. KEGG R00341.
- H(+) + oxaloacetate + NADPH <-> NADP(+) + (S)-malate in the intracellular. (S)-malate:NADP+ oxidoreductase (EC 1.1.1.299, 1.1.1.82), encoded by PsycPRwf_1873. KEGG R00343.
- oxaloacetate + L-glutamate <-> 2-oxoglutarate + L-aspartate(1-) in the intracellular. L-Aspartate:2-oxoglutarate aminotransferase (EC 2.6.1.1), encoded by PsycPRwf_0815 or MetaCyc_GHZF_834_MONOMER. KEGG R00355.
- pyruvate + L-glutamate <-> 2-oxoglutarate + L-alanine zwitterion in the intracellular. L-Alanine:2-oxoglutarate aminotransferase (EC 2.6.1.2), encoded by PsycPRwf_0815 or MetaCyc_GHZF_834_MONOMER. KEGG R00258.
- H2O + D-fructofuranose 1,6-bisphosphate(4-) <-> beta-D-fructofuranose 6-phosphate(2-) + phosphate in the intracellular. D-Fructose-1,6-bisphosphate 1-phosphohydrolase (EC 3.1.3.11), encoded by PsycPRwf_1857 or MetaCyc_GHZF_1896_MONOMER. KEGG R00762, R04780.
- D-erythrose 4-phosphate(2-) + glycerone phosphate <-> sedoheptulose 1,7-bisphosphate(4-) in the intracellular. Sedoheptulose 1,7-bisphosphate D-glyceraldehyde-3-phosphate-lyase (EC 4.1.2.-, 4.1.2.13), encoded by PsycPRwf_2273. KEGG R01829.
- 3-phosphonato-D-glyceroyl phosphate(4-) + ADP <-> 3-phospho-D-glycerate + ATP in the intracellular. ATP:3-phospho-D-glycerate 1-phosphotransferase (EC 2.7.2.3), encoded by PsycPRwf_1426 or MetaCyc_GHZF_1448_MONOMER. KEGG R01512.

Genes: PsycPRwf_2273, MetaCyc_GHZF_2343_MONOMER, PsycPRwf_1559, PsycPRwf_1602, MetaCyc_GHZF_1588_MONOMER, MetaCyc_GHZF_1631_MONOMER, PsycPRwf_0152, MetaCyc_GHZF_155_MONOMER, PsycPRwf_1857, MetaCyc_GHZF_1896_MONOMER, PsycPRwf_1426, MetaCyc_GHZF_1448_MONOMER, PsycPRwf_1873, MetaCyc_GHZF_1282_MONOMER, MetaCyc_GHZF_1912_MONOMER, PsycPRwf_1538, MetaCyc_GHZF_1563_MONOMER, PsycPRwf_0779, MetaCyc_GHZF_798_MONOMER, PsycPRwf_0584, MetaCyc_GHZF_594_MONOMER, PsycPRwf_0815, MetaCyc_GHZF_834_MONOMER, PsycPRwf_0561, PsycPRwf_1269, MetaCyc_GHZF_1290_MONOMER

Subsystem: Carbon fixation in photosynthetic organisms